Organism: Raphanus raphanistrum
Source: PlantRegMap (part 2 of 2)
Method: promoter scan with the factor's binding motif, no further support

Genes with the motif in their promoter, continued:
RrC2030_p6 RrC9466_p2 RrC1682_p6 RrC456_p7 RrC7462_p2 RrC14546_p1 RrC5303_p2 RrC2003_p3 RrC62919_p1 RrC7_p13 RrC2976_p1 RrC469_p4 RrC971_p1 RrC19747_p1 RrC3312_p2 RrC602_p1 RrC1183_p3 RrC9788_p1 RrC2183_p1 RrC12605_p1 RrC27289_p1 RrC7891_p1 RrC19078_p1 RrC1887_p4 RrC9169_p1
RrC1376_p1 RrC10233_p1 RrC4758_p2 RrC79_p8 RrC377_p9 RrC10888_p2 RrC3114_p3 RrC6468_p1 RrC2561_p1 RrC3711_p3 RrC10935_p1 RrC1498_p1 RrC16299_p1 RrC5801_p2 RrC7143_p1 RrC273_p4 RrC1433_p1 RrC3973_p1 RrC39_p1 RrC633_p6 RrC1819_p1 RrC2140_p2 RrC23369_p1 RrC5154_p1 RrC8163_p1
RrC1711_p3 RrC347_p4 RrC2954_p1 RrC801_p4 RrC10094_p2 RrC15236_p1 RrC565_p6 RrC12117_p1 RrC60_p5 RrC27214_p1 RrC1828_p3 RrC9627_p1 RrC11580_p1 RrC1491_p1 RrC7037_p2 RrC623_p5 RrC13259_p2 RrC19651_p1 RrC921_p4 RrC2310_p2 RrC700_p1 RrC17472_p2 RrC5721_p2 RrC1308_p4 RrC4102_p2
RrC14882_p3 RrC1370_p3 RrC22614_p1 RrC3967_p1 RrC686_p9 RrC41_p9 RrC10895_p1 RrC160_p5 RrC1406_p5 RrC1528_p4 RrC3441_p2 RrC4350_p2 RrC13510_p1 RrC875_p5 RrC2058_p1 RrC5859_p1 RrC5927_p3 RrC3181_p2 RrC11510_p1 RrC33507_p1 RrC16490_p1 RrC14437_p2 RrC470_p5 RrC9541_p1 RrC5501_p1
RrC14743_p1 RrC25463_p1 RrC365_p7 RrC5861_p4 RrC2964_p2 RrC2432_p3 RrC44348_p1 RrC13980_p1 RrC1972_p1 RrC14261_p2 RrC1336_p1 RrC6406_p1 RrC23855_p1 RrC25336_p1 RrC23107_p1 RrC8999_p1 RrC55_p10 RrC24199_p1 RrC8057_p2 RrC86_p10 RrC14436_p1 RrC14530_p1 RrC15303_p1 RrC3960_p1 RrC4325_p2
RrC4317_p2 RrC12275_p1 RrC13350_p1 RrC294_p1 RrC973_p8 RrC13208_p2 RrC33973_p1 RrC1495_p3 RrC22_p2 RrC852_p6 RrC10844_p1 RrC1033_p6 RrC14285_p1 RrC10316_p1 RrC14844_p4 RrC51575_p1 RrC12857_p1 RrC2131_p2 RrC18921_p1 RrC24970_p1 RrC8043_p2 RrC27284_p1 RrC6626_p1 RrC286_p7 RrC538_p7
RrC4927_p1 RrC16073_p1 RrC2500_p1 RrC417_p3 RrC5521_p1 RrC7731_p3 RrC1050_p4 RrC7567_p2 RrC1901_p2 RrC168_p2 RrC1563_p3 RrC2127_p2 RrC20241_p1 RrC4910_p3 RrC4_p24 RrC5440_p3 RrC254_p3 RrC7026_p4 RrC7604_p1 RrC2873_p1 RrC391_p7 RrC27941_p1 RrC2494_p1 RrC2992_p1 RrC60054_p1
RrC2952_p1 RrC20759_p1 RrC11795_p1 RrC7148_p2 RrC9631_p1 RrC1822_p1 RrC2269_p5 RrC890_p3 RrC377_p10 RrC12960_p1 RrC3263_p1 RrC16317_p1 RrC824_p5 RrC3273_p4 RrC5920_p1 RrC174_p6 RrC1916_p1 RrC126_p7 RrC2972_p3 RrC528_p6 RrC5464_p1 RrC19560_p1 RrC1856_p1 RrC4249_p1 RrC10666_p1
RrC131_p6 RrC57167_p1 RrC5762_p1 RrC5788_p3 RrC13385_p2 RrC448_p8 RrC14844_p1 RrC16703_p1 RrC966_p5 RrC10490_p1 RrC2580_p2 RrC6409_p3 RrC4661_p3 RrC1134_p1 RrC10733_p1 RrC1886_p1 RrC8105_p1 RrC9751_p2 RrC10240_p2 RrC4732_p1 RrC302_p7 RrC7858_p1 RrC4683_p2 RrC19426_p1 RrC1798_p5
RrC781_p2 RrC4584_p3 RrC2861_p2 RrC34315_p1 RrC18597_p1 RrC2974_p2 RrC4555_p3 RrC73_p4 RrC465_p7 RrC11149_p1 RrC915_p2 RrC173_p12 RrC5511_p2 RrC10089_p1 RrC2260_p4 RrC2993_p2 RrC49_p6 RrC3718_p3 RrC2172_p3 RrC26641_p1 RrC290_p7 RrC21438_p1 RrC1347_p1 RrC257_p10 RrC5358_p1
RrC358_p5 RrC2153_p2 RrC491_p5 RrC1950_p3 RrC27312_p1 RrC4468_p2 RrC12390_p1 RrC675_p3 RrC11446_p1 RrC3786_p1 RrC289_p7 RrC2146_p1 RrC161_p5 RrC41910_p2 RrC2125_p4 RrC2705_p5 RrC15449_p1 RrC11541_p2 RrC3551_p1 RrC10293_p1 RrC980_p1 RrC876_p4 RrC1584_p3 RrC8943_p2 RrC42_p5
RrC9236_p1 RrC616_p1 RrC725_p3 RrC2289_p1 RrC1_p16 RrC31307_p1 RrC1083_p1 RrC2213_p2 RrC9350_p1 RrC6448_p1 RrC11222_p2 RrC5988_p3 RrC13331_p1 RrC8748_p1 RrC342_p8 RrC227_p3 RrC1476_p2 RrC9436_p1 RrC310_p2 RrC2021_p4 RrC4275_p3 RrC6110_p2 RrC3082_p2 RrC1789_p1 RrC8179_p2
RrC13116_p1 RrC2306_p1 RrC1181_p4 RrC4979_p1 RrC629_p9 RrC4483_p4 RrC9718_p1 RrC198_p11 RrC84_p1 RrC7921_p5 RrC1148_p4 RrC307_p1 RrC6639_p1 RrC2363_p6 RrC16566_p1 RrC8065_p2 RrC3059_p1 RrC17264_p1 RrC455_p7 RrC3196_p1 RrC16090_p1 RrC6463_p2 RrC38730_p1 RrC19732_p1 RrC18327_p1
RrC3441_p4 RrC8844_p2 RrC4533_p2 RrC6357_p3 RrC5189_p2 RrC826_p5 RrC6068_p1 RrC1319_p1 RrC2055_p6 RrC4724_p1 RrC1432_p5 RrC933_p4 RrC5941_p3 RrC31098_p1 RrC6334_p4 RrC23385_p2 RrC6657_p2 RrC1061_p3 RrC14_p4 RrC10753_p1 RrC2576_p1 RrC1341_p3 RrC1048_p3 RrC23751_p1 RrC13_p6
RrC2432_p1 RrC24034_p1 RrC8186_p3 RrC655_p4 RrC415_p2 RrC9089_p2 RrC3277_p4 RrC1555_p5 RrC137_p8 RrC63447_p1 RrC3134_p4 RrC1203_p3 RrC29514_p1 RrC2832_p1 RrC809_p5 RrC3430_p4 RrC28_p12 RrC341_p3 RrC20627_p1 RrC28757_p2 RrC12490_p2 RrC2181_p6 RrC1340_p5 RrC2551_p2 RrC20098_p1
RrC7008_p1 RrC610_p5 RrC9470_p1 RrC3601_p1 RrC4424_p2 RrC8892_p1 RrC12700_p1 RrC1697_p3 RrC1331_p2 RrC547_p1 RrC683_p1 RrC19320_p1 RrC11971_p2 RrC862_p3 RrC11993_p2 RrC12102_p1 RrC7852_p4 RrC11011_p1 RrC1605_p5 RrC148_p3 RrC2378_p4 RrC3681_p2 RrC7228_p2 RrC2866_p3 RrC2744_p2
RrC962_p3 RrC68_p9 RrC34824_p1 RrC1188_p1 RrC87_p13 RrC4184_p2 RrC272_p9 RrC4577_p6 RrC4497_p2 RrC3077_p3 RrC653_p4 RrC4719_p1 RrC142_p8 RrC12404_p1 RrC2167_p1 RrC14717_p1 RrC2816_p1 RrC1643_p1 RrC17048_p1 RrC14433_p1 RrC12033_p3 RrC16179_p1 RrC2298_p2 RrC4511_p6 RrC11528_p1
RrC863_p2 RrC1026_p4 RrC364_p3 RrC29861_p1 RrC1620_p4 RrC213_p3 RrC33619_p1 RrC2763_p1 RrC1879_p3 RrC46_p2 RrC7814_p2 RrC2249_p3 RrC3415_p3 RrC2215_p3 RrC38_p15 RrC1531_p2 RrC2506_p1 RrC3283_p1 RrC19239_p2 RrC902_p3 RrC1492_p3 RrC9621_p1 RrC34520_p1 RrC245_p7 RrC5306_p3
RrC23_p4 RrC5253_p4 RrC2332_p4 RrC3418_p3 RrC1311_p3 RrC3435_p2 RrC1036_p4 RrC2231_p3 RrC1173_p2 RrC2531_p3 RrC313_p10 RrC999_p2 RrC2520_p3 RrC18607_p1 RrC14186_p3 RrC5699_p2 RrC25741_p1 RrC12283_p3 RrC136_p6 RrC270_p3 RrC1040_p7 RrC354_p3 RrC11010_p1 RrC8779_p2 RrC4478_p2
RrC801_p6 RrC36061_p1 RrC456_p8 RrC15661_p1 RrC10550_p1 RrC26547_p1 RrC19007_p1 RrC28604_p1 RrC4619_p2 RrC1167_p4 RrC2031_p3 RrC53119_p1 RrC5553_p1 RrC5285_p1 RrC4724_p3 RrC2383_p2 RrC3232_p3 RrC34245_p1 RrC543_p5 RrC7100_p2 RrC14653_p1 RrC35293_p1 RrC824_p4 RrC7016_p1 RrC3413_p2
RrC13641_p1 RrC552_p6 RrC1409_p1 RrC11051_p1 RrC3162_p1 RrC7_p12 RrC8670_p1 RrC700_p6 RrC5424_p1 RrC2786_p3 RrC901_p1 RrC6356_p1 RrC30762_p1 RrC6846_p1 RrC18117_p1 RrC173_p2 RrC18255_p2 RrC1953_p3 RrC18312_p2 RrC10408_p1 RrC16292_p1 RrC1660_p6 RrC3097_p3 RrC2511_p2 RrC7759_p3
RrC29517_p1 RrC1826_p3 RrC58852_p1 RrC19246_p2 RrC500_p6 RrC26217_p1 RrC2430_p2 RrC13376_p1 RrC3505_p3 RrC8168_p2 RrC8231_p1 RrC4438_p2 RrC684_p3 RrC4193_p3 RrC9211_p1 RrC121_p12 RrC3346_p2 RrC458_p6 RrC15742_p1 RrC1531_p6 RrC2273_p1 RrC18986_p1 RrC15895_p2 RrC2131_p1 RrC23589_p1
RrC1545_p1 RrC858_p2 RrC1355_p4 RrC4109_p2 RrC116_p4 RrC28453_p1 RrC339_p7 RrC24288_p1 RrC9426_p1 RrC3416_p1 RrC3048_p2 RrC3144_p4 RrC342_p9 RrC14441_p1 RrC1523_p2 RrC6611_p1 RrC4267_p1 RrC4082_p3 RrC2544_p2 RrC1549_p4 RrC1273_p5 RrC5135_p2 RrC643_p1 RrC807_p1 RrC6413_p2
RrC845_p2 RrC21948_p1 RrC19687_p1 RrC8323_p2 RrC199_p9 RrC460_p3 RrC8165_p3 RrC484_p4 RrC6029_p2 RrC16434_p1 RrC993_p4 RrC1024_p4 RrC11448_p1 RrC376_p4 RrC21502_p1 RrC617_p2 RrC10882_p3 RrC4782_p3 RrC687_p4 RrC17922_p1 RrC481_p7 RrC8707_p2 RrC6508_p3 RrC179_p3 RrC7510_p1
RrC1801_p3 RrC541_p2 RrC5201_p1 RrC4063_p2 RrC2090_p5 RrC4304_p3 RrC15207_p1 RrC9791_p2 RrC52509_p1 RrC1192_p4 RrC8531_p1 RrC948_p2 RrC111_p1 RrC4663_p7 RrC213_p9 RrC4939_p2 RrC684_p4 RrC372_p2 RrC2137_p5 RrC325_p4 RrC2445_p6 RrC26091_p1 RrC144_p11 RrC2034_p2 RrC3072_p1
RrC4379_p3 RrC18922_p1 RrC3955_p3 RrC2467_p2 RrC7986_p1 RrC70_p4 RrC16931_p1 RrC7818_p4 RrC15351_p1 RrC5598_p4 RrC5408_p2 RrC1750_p3 RrC14880_p1 RrC30_p7 RrC29285_p1 RrC502_p5 RrC723_p1 RrC10665_p1 RrC16349_p1 RrC1475_p4 RrC9365_p2 RrC10890_p3 RrC8224_p1 RrC5980_p1 RrC5351_p1
RrC999_p4 RrC11039_p2 RrC299_p4 RrC3236_p1 RrC965_p4 RrC26860_p1 RrC87_p16 RrC5392_p2 RrC1887_p1 RrC27968_p1 RrC978_p3 RrC645_p1 RrC11186_p1 RrC2864_p2 RrC435_p5 RrC21383_p1 RrC9695_p3 RrC22257_p1 RrC9262_p2 RrC4673_p1 RrC6673_p1 RrC308_p6 RrC506_p2 RrC11656_p1 RrC15917_p1
RrC8785_p1 RrC38572_p1 RrC314_p10 RrC34307_p1 RrC5295_p2 RrC7542_p2 RrC9883_p1 RrC125_p8 RrC30642_p1 RrC12477_p1 RrC1206_p2 RrC41480_p1 RrC370_p3 RrC12549_p2 RrC328_p1 RrC4253_p1 RrC5823_p1 RrC2591_p1 RrC2412_p2 RrC2857_p4 RrC16884_p1 RrC286_p9 RrC25567_p1 RrC10265_p1 RrC3328_p1
RrC14168_p2 RrC2104_p4 RrC5966_p1 RrC17525_p1 RrC6284_p3 RrC12540_p1 RrC1003_p7 RrC2840_p2 RrC2899_p4 RrC1356_p2 RrC5595_p3 RrC1420_p2 RrC10350_p1 RrC12480_p1 RrC30624_p1 RrC857_p5 RrC8517_p1 RrC6416_p1 RrC2909_p5 RrC1401_p4 RrC15927_p1 RrC10438_p2 RrC4482_p1 RrC404_p4 RrC5041_p3
RrC6655_p3 RrC721_p4 RrC1182_p2 RrC2759_p2 RrC3279_p3 RrC9301_p2 RrC6560_p1 RrC2848_p3 RrC1302_p5 RrC5021_p1 RrC8_p12 RrC586_p2 RrC1634_p5 RrC142_p7 RrC10214_p2 RrC9694_p1 RrC9060_p2 RrC17714_p2 RrC1678_p2 RrC22568_p1 RrC6454_p3 RrC11210_p2 RrC1007_p4 RrC259_p1 RrC2001_p5
RrC1690_p3 RrC1184_p3 RrC1245_p1 RrC8782_p1 RrC39_p3 RrC894_p3 RrC14270_p1 RrC5050_p1 RrC27608_p1 RrC13010_p1 RrC1345_p2 RrC238_p4 RrC1479_p6 RrC271_p2 RrC527_p6 RrC2161_p2 RrC444_p3 RrC24972_p1 RrC4505_p2 RrC2818_p2 RrC506_p1 RrC556_p5 RrC4908_p1 RrC19124_p1 RrC11865_p1
RrC4588_p1 RrC5490_p1 RrC8191_p2 RrC1001_p5 RrC2531_p4 RrC6576_p2 RrC8522_p2 RrC4823_p2 RrC8258_p1 RrC9368_p2 RrC20870_p1 RrC7326_p1 RrC11872_p1 RrC1817_p3 RrC23672_p2 RrC17069_p1 RrC19206_p1 RrC2193_p2 RrC12803_p2 RrC4255_p1 RrC10456_p1 RrC8545_p2 RrC3702_p1 RrC3910_p2 RrC613_p3
RrC6097_p2 RrC9037_p1 RrC862_p7 RrC171_p4 RrC5374_p1 RrC22642_p1 RrC7327_p2 RrC15989_p2 RrC6013_p2 RrC23214_p1 RrC9136_p1 RrC6461_p3 RrC636_p6 RrC323_p3 RrC16461_p1 RrC509_p4 RrC1013_p7 RrC2613_p6 RrC4096_p3 RrC70_p12 RrC29025_p1 RrC92_p4 RrC272_p6 RrC28861_p1 RrC47211_p1
RrC339_p6 RrC5167_p3 RrC1371_p3 RrC17518_p2 RrC9649_p2 RrC8063_p1 RrC10882_p1 RrC5189_p3 RrC19791_p2 RrC10228_p1 RrC1544_p5 RrC28_p11 RrC1971_p2 RrC4414_p3 RrC1337_p5 RrC12757_p3 RrC38188_p1 RrC6722_p1 RrC561_p4 RrC209_p6 RrC14992_p1 RrC654_p1 RrC991_p2 RrC10929_p2 RrC4022_p1
RrC31159_p1 RrC1927_p1 RrC6307_p1 RrC7765_p3 RrC22121_p1 RrC9328_p2 RrC3336_p1 RrC9645_p1 RrC164_p6 RrC7569_p4 RrC15565_p1 RrC6783_p1 RrC6670_p1 RrC8307_p2 RrC1815_p5 RrC9293_p1 RrC7542_p1 RrC647_p2 RrC223_p1 RrC7580_p2 RrC1479_p1 RrC9433_p1 RrC10253_p1 RrC18878_p1 RrC72_p13
RrC142_p1 RrC1406_p2 RrC31026_p1 RrC5995_p1 RrC4501_p1 RrC3711_p4 RrC13239_p1 RrC7317_p2 RrC6603_p1 RrC8351_p3 RrC2973_p3 RrC14771_p1 RrC1323_p1 RrC23351_p1 RrC8948_p1 RrC20718_p2 RrC30783_p1 RrC3557_p2 RrC4393_p3 RrC14175_p1 RrC3774_p1 RrC10971_p2 RrC8320_p3 RrC15928_p1 RrC18135_p1
RrC6929_p2 RrC26765_p1 RrC1284_p7 RrC12690_p2 RrC1334_p1 RrC5361_p3 RrC8466_p2 RrC17834_p1 RrC930_p3 RrC953_p3 RrC7544_p3 RrC111_p3 RrC942_p4 RrC13086_p1 RrC27448_p1 RrC37387_p1 RrC372_p6 RrC6409_p2 RrC2788_p3 RrC6691_p2 RrC7555_p1 RrC2132_p4 RrC5504_p2 RrC3924_p1 RrC6895_p1
RrC252_p2 RrC23940_p1 RrC1018_p2 RrC9992_p1 RrC1018_p4 RrC1088_p5 RrC660_p4 RrC809_p4 RrC11741_p2 RrC5837_p3 RrC3811_p3 RrC11320_p4 RrC4395_p1 RrC33177_p1 RrC522_p2 RrC3808_p1 RrC2203_p2 RrC319_p3 RrC522_p8 RrC8244_p1 RrC731_p4 RrC8720_p1 RrC8981_p1 RrC3393_p2 RrC37525_p1
RrC59_p7 RrC5839_p3 RrC6290_p1 RrC3758_p2 RrC2779_p2 RrC901_p8 RrC918_p4 RrC28167_p1 RrC6323_p1 RrC27441_p1 RrC2582_p2 RrC4661_p5 RrC5998_p2 RrC2146_p5 RrC9611_p1 RrC6463_p4 RrC203_p2 RrC174_p4 RrC4028_p2 RrC14454_p1 RrC13761_p1 RrC36054_p1 RrC345_p2 RrC21317_p1 RrC3414_p1
RrC2129_p3 RrC283_p9 RrC2199_p1 RrC34630_p1 RrC99_p3 RrC3508_p2 RrC8209_p1 RrC7304_p2 RrC3393_p1 RrC12402_p2 RrC1661_p3 RrC2458_p3 RrC792_p8 RrC492_p1 RrC1165_p6 RrC2893_p2 RrC1574_p3 RrC653_p6 RrC5175_p3 RrC21645_p1 RrC633_p5 RrC5188_p2 RrC2972_p4 RrC6106_p2 RrC21122_p1
RrC5892_p3 RrC36_p2 RrC1612_p3 RrC1922_p3 RrC4130_p2 RrC22393_p1 RrC4688_p1 RrC16623_p2 RrC2870_p1 RrC6195_p3 RrC622_p4 RrC8595_p1 RrC15658_p1 RrC1178_p1 RrC41192_p1 RrC6214_p1 RrC825_p5 RrC7925_p1 RrC7189_p1 RrC3513_p2 RrC32129_p1 RrC21224_p2 RrC3259_p2 RrC356_p4 RrC249_p6
RrC10649_p1 RrC86_p12 RrC3419_p2 RrC1448_p1 RrC13900_p1 RrC7771_p1 RrC11587_p2 RrC4835_p3 RrC1847_p2 RrC5660_p1 RrC429_p5 RrC13873_p1 RrC1117_p1 RrC46746_p1 RrC14648_p1 RrC1758_p5 RrC5227_p1 RrC1431_p3 RrC12875_p1 RrC1244_p3 RrC4264_p3 RrC840_p7 RrC14273_p1 RrC153_p6 RrC6707_p1
RrC1412_p2 RrC3062_p3 RrC24489_p1 RrC5161_p2 RrC2036_p2 RrC4289_p2 RrC614_p9 RrC7359_p1 RrC4306_p1 RrC1508_p1 RrC9731_p1 RrC44_p3 RrC21389_p1 RrC14882_p2 RrC15946_p2 RrC4461_p1 RrC13149_p2 RrC16491_p2 RrC7423_p1 RrC1548_p1 RrC467_p3 RrC45076_p1 RrC1014_p2 RrC5157_p2 RrC8522_p1
RrC29242_p1 RrC16709_p1 RrC5975_p2 RrC4007_p2 RrC136_p7 RrC127_p6 RrC2024_p1 RrC11126_p1 RrC9656_p3 RrC29508_p1 RrC80_p14 RrC4471_p3 RrC22060_p2 RrC32694_p1 RrC753_p2 RrC13721_p1 RrC671_p4 RrC6849_p2 RrC5536_p3 RrC19_p7 RrC1097_p3 RrC3668_p2 RrC15175_p1 RrC34252_p1 RrC9747_p2
RrC6940_p3 RrC19829_p1 RrC57_p1 RrC798_p6 RrC14897_p2 RrC705_p2 RrC4286_p2 RrC41997_p1 RrC328_p4 RrC332_p3 RrC20593_p1 RrC17516_p1 RrC2893_p3 RrC15209_p1 RrC5533_p1 RrC12520_p1 RrC5421_p2 RrC16107_p1 RrC3733_p2 RrC1186_p2 RrC97_p6 RrC1919_p4 RrC19941_p2 RrC12312_p1 RrC1981_p5
RrC17244_p1 RrC40156_p1 RrC7463_p3 RrC1852_p7 RrC3590_p1 RrC654_p4 RrC10296_p1 RrC8150_p2 RrC12742_p1 RrC9558_p1 RrC17364_p1 RrC2228_p1 RrC1179_p2 RrC3308_p2 RrC547_p3 RrC482_p2 RrC20649_p1 RrC4945_p2 RrC13663_p1 RrC1156_p6 RrC2067_p5 RrC1026_p3 RrC2101_p2 RrC2356_p2 RrC4270_p6
RrC1575_p6 RrC6148_p2 RrC2030_p5 RrC589_p7 RrC345_p1 RrC2945_p3 RrC2726_p3 RrC19260_p2 RrC7544_p1 RrC1994_p2 RrC1257_p3 RrC1124_p5 RrC340_p9 RrC6051_p3 RrC6772_p2 RrC10108_p1 RrC4842_p2 RrC11712_p1 RrC488_p3 RrC2828_p3 RrC1443_p6 RrC8022_p3 RrC199_p4 RrC4286_p1 RrC5275_p2
RrC4157_p3 RrC19442_p1 RrC2287_p4 RrC1530_p1 RrC1138_p1 RrC6143_p1 RrC482_p4 RrC6012_p1 RrC4372_p2 RrC22380_p1 RrC621_p3 RrC14736_p1 RrC2298_p1 RrC124_p1 RrC2708_p2 RrC2077_p1 RrC430_p4 RrC7873_p1 RrC164_p8 RrC554_p7 RrC214_p5 RrC10371_p1 RrC14953_p2 RrC4400_p1 RrC2117_p2
RrC125_p4 RrC3474_p1 RrC20502_p1 RrC987_p5 RrC8179_p1 RrC6733_p2 RrC37158_p1 RrC1539_p2 RrC11005_p1 RrC1580_p4 RrC3388_p1 RrC11908_p2 RrC8994_p1 RrC22509_p1 RrC2591_p2 RrC2095_p5 RrC2380_p1 RrC53_p2 RrC7631_p2 RrC23551_p1 RrC15707_p1 RrC1037_p5 RrC9824_p1 RrC3984_p1 RrC21342_p1
RrC13667_p1 RrC2858_p2 RrC5590_p3 RrC7213_p1 RrC23567_p1 RrC31615_p2 RrC2922_p1 RrC20241_p2 RrC392_p3 RrC6244_p1 RrC420_p4 RrC15555_p1 RrC6947_p3 RrC257_p5 RrC520_p5 RrC57_p6 RrC32_p17 RrC2099_p5 RrC364_p2 RrC54_p5 RrC8780_p2 RrC14_p1 RrC17074_p1 RrC5073_p1 RrC904_p4
RrC6751_p2 RrC39740_p1 RrC859_p3 RrC6400_p1 RrC13205_p1 RrC37_p9 RrC7312_p1 RrC13190_p1 RrC808_p3 RrC7096_p1 RrC8512_p3 RrC9715_p3 RrC2271_p3 RrC348_p5 RrC2433_p3 RrC10108_p3 RrC26525_p1 RrC13886_p2 RrC5857_p1 RrC39382_p1 RrC18984_p1 RrC1148_p7 RrC9233_p4 RrC6654_p1 RrC8406_p2
RrC1035_p3 RrC1321_p3 RrC15263_p1 RrC4097_p1 RrC2903_p3 RrC1243_p1 RrC218_p1 RrC7482_p1 RrC1966_p4 RrC7187_p1 RrC2407_p5 RrC6439_p2 RrC9267_p1 RrC9715_p1 RrC128_p2 RrC20326_p1 RrC17936_p1 RrC719_p8 RrC2856_p5 RrC1605_p4 RrC2614_p5 RrC4270_p5 RrC7522_p1 RrC6439_p3 RrC5028_p1
RrC892_p1 RrC7594_p2 RrC2592_p1 RrC2020_p1 RrC9847_p2 RrC1159_p3 RrC4414_p1 RrC3384_p1 RrC14652_p1 RrC5518_p1 RrC959_p7 RrC3825_p1 RrC2364_p3 RrC2461_p4 RrC2612_p5 RrC574_p2 RrC4178_p2 RrC5421_p3 RrC10608_p1 RrC1128_p6 RrC15734_p1 RrC16696_p1 RrC795_p7 RrC4572_p1 RrC1897_p5
RrC4332_p3 RrC13274_p2 RrC5535_p1 RrC77_p11 RrC710_p1 RrC13891_p1 RrC2064_p4 RrC1332_p3 RrC17951_p2 RrC5248_p1 RrC7467_p2 RrC738_p6 RrC7190_p3 RrC2041_p3 RrC1050_p7 RrC246_p4 RrC25908_p1 RrC10510_p1 RrC937_p8 RrC2105_p2 RrC2773_p3 RrC392_p5 RrC1889_p3 RrC1308_p2 RrC4898_p3
RrC674_p4 RrC3154_p2 RrC2083_p2 RrC8255_p1 RrC32_p9 RrC11378_p1 RrC234_p6 RrC17346_p1 RrC17934_p1 RrC1352_p2 RrC15031_p2 RrC1049_p6 RrC48_p17 RrC6325_p3 RrC11971_p1 RrC1121_p7 RrC3715_p4 RrC4505_p4 RrC881_p4 RrC3128_p1 RrC5541_p4 RrC12525_p1 RrC1195_p1 RrC2213_p3 RrC5948_p1
RrC7717_p1 RrC2086_p3 RrC4714_p1 RrC16007_p1 RrC2052_p2 RrC15440_p1 RrC3703_p2 RrC41194_p1 RrC38182_p1 RrC2924_p3 RrC12310_p1 RrC402_p3 RrC2946_p1 RrC7556_p1 RrC8991_p1 RrC2307_p1 RrC4871_p2 RrC1883_p2 RrC9429_p2 RrC8102_p2 RrC11491_p1 RrC1998_p1 RrC2746_p2 RrC5024_p1 RrC2142_p2
RrC17398_p1 RrC15014_p2 RrC11800_p1 RrC3219_p3 RrC1829_p3 RrC3379_p2 RrC1822_p7 RrC1046_p7 RrC895_p2 RrC6204_p2 RrC11777_p1 RrC469_p6 RrC451_p9 RrC793_p1 RrC2650_p2 RrC752_p5 RrC46182_p1 RrC6102_p4 RrC2397_p4 RrC10422_p1 RrC4072_p4 RrC2146_p4 RrC10998_p3 RrC997_p5 RrC652_p2
RrC17638_p1 RrC628_p3 RrC3605_p2 RrC1548_p4 RrC13554_p1 RrC2944_p2 RrC4022_p2 RrC15477_p1 RrC2856_p1 RrC2716_p1 RrC2688_p3 RrC1655_p1 RrC7837_p1 RrC3103_p4 RrC8815_p2 RrC1560_p2 RrC5400_p3 RrC14626_p1 RrC3770_p1 RrC389_p1 RrC10679_p1 RrC18953_p2 RrC64_p2 RrC777_p7 RrC3939_p1
RrC1838_p1 RrC19662_p1 RrC32_p8 RrC24713_p1 RrC4119_p2 RrC23600_p1 RrC7787_p1 RrC9048_p1 RrC15723_p1 RrC13165_p2 RrC6394_p1 RrC9602_p1 RrC23021_p1 RrC27801_p1 RrC4885_p3 RrC27509_p1 RrC5874_p1 RrC1093_p3 RrC18425_p1 RrC7114_p2 RrC127_p3 RrC15309_p2 RrC20679_p1 RrC3790_p2 RrC4416_p2
RrC5009_p3 RrC4779_p1 RrC11827_p4 RrC4934_p2 RrC34632_p1 RrC229_p5 RrC841_p1 RrC21783_p1 RrC16837_p2 RrC986_p1 RrC332_p1 RrC6374_p1 RrC3258_p2 RrC3058_p1 RrC759_p1 RrC12225_p1 RrC11388_p1 RrC1787_p5 RrC12460_p2 RrC296_p4 RrC6548_p2 RrC1221_p4 RrC6027_p1 RrC4955_p3 RrC7941_p3
RrC8706_p1 RrC3173_p5 RrC3009_p3 RrC11530_p2 RrC390_p6 RrC7921_p1 RrC713_p3 RrC3603_p2 RrC9311_p1 RrC12026_p2 RrC7288_p2 RrC39240_p1 RrC2218_p3 RrC34053_p1 RrC28999_p1 RrC10676_p1 RrC568_p2 RrC22785_p1 RrC14127_p2 RrC908_p10 RrC1252_p3 RrC10658_p3 RrC8002_p1 RrC10921_p3 RrC28848_p1
RrC14967_p1 RrC6909_p1 RrC1310_p6 RrC8111_p1 RrC1020_p4 RrC10913_p2 RrC13606_p1 RrC5372_p1 RrC3895_p1 RrC476_p1 RrC4869_p2 RrC4488_p2 RrC33_p9 RrC3090_p2 RrC15145_p1 RrC9235_p1 RrC11794_p1 RrC7138_p1 RrC2204_p2 RrC3834_p1 RrC499_p5 RrC8690_p1 RrC40_p7 RrC6107_p3 RrC364_p4
RrC12418_p1 RrC1627_p3 RrC24974_p1 RrC13155_p1 RrC17019_p1 RrC21561_p2 RrC2305_p2 RrC5873_p1 RrC806_p1 RrC7704_p2 RrC38805_p1 RrC726_p1 RrC2694_p2 RrC4840_p1 RrC8373_p3 RrC2305_p1 RrC549_p7 RrC734_p1 RrC6094_p3 RrC2770_p2 RrC5744_p1 RrC6446_p1 RrC455_p5 RrC1213_p4 RrC2480_p2
RrC13969_p2 RrC6257_p3 RrC29997_p1 RrC257_p4 RrC9557_p1 RrC9635_p1 RrC4700_p2 RrC2452_p4 RrC754_p2 RrC9055_p3 RrC25730_p1 RrC8988_p1 RrC1650_p3 RrC14458_p1 RrC2926_p1 RrC25524_p1 RrC15407_p1 RrC24234_p1 RrC7228_p1 RrC9585_p1 RrC803_p4 RrC2266_p2 RrC20413_p1 RrC1778_p1 RrC8905_p3
RrC1962_p1 RrC1264_p1 RrC12988_p1 RrC4599_p1 RrC15452_p2 RrC6610_p1 RrC37965_p1 RrC576_p2 RrC1750_p1 RrC10405_p2 RrC6267_p1 RrC1849_p4 RrC790_p5 RrC15576_p1 RrC6_p3 RrC7167_p2 RrC132_p2 RrC2118_p3 RrC190_p2 RrC2971_p2 RrC7030_p1 RrC2116_p4 RrC7552_p1 RrC14090_p1 RrC14398_p2
RrC6899_p2 RrC139_p4 RrC3180_p1 RrC18366_p1 RrC425_p10 RrC136_p3 RrC11330_p1 RrC4210_p1 RrC59_p1 RrC1361_p2 RrC8683_p2 RrC10770_p1 RrC11947_p2 RrC602_p2 RrC1_p12 RrC783_p2 RrC246_p5 RrC140_p5 RrC23642_p1 RrC102_p6 RrC21587_p1 RrC1894_p1 RrC4649_p1 RrC1299_p4 RrC3657_p1
RrC4433_p3 RrC11914_p1 RrC44_p12 RrC3094_p3 RrC949_p6 RrC7243_p2 RrC2055_p7 RrC4654_p3 RrC6347_p1 RrC1770_p5 RrC1308_p1 RrC5721_p3 RrC583_p2 RrC776_p5 RrC2773_p2 RrC946_p4 RrC9653_p1 RrC14763_p2 RrC1769_p1 RrC10062_p1 RrC6180_p4 RrC12396_p2 RrC5199_p2 RrC492_p2 RrC9775_p2
RrC380_p9 RrC10626_p2 RrC62738_p1 RrC3799_p2 RrC46_p7 RrC791_p3 RrC201_p2 RrC27218_p1 RrC2121_p2 RrC419_p4 RrC13472_p1 RrC3540_p2 RrC4103_p1 RrC17138_p2 RrC247_p4 RrC860_p3 RrC7358_p1 RrC1731_p3 RrC606_p2 RrC2600_p6 RrC2241_p4 RrC1534_p4 RrC5632_p1 RrC3044_p1 RrC2512_p1
RrC380_p10 RrC63_p16 RrC21465_p1 RrC42448_p1 RrC24061_p1 RrC7235_p2 RrC4959_p1 RrC4812_p2 RrC313_p11 RrC23970_p1 RrC13267_p1 RrC8503_p1 RrC1212_p5 RrC2068_p3 RrC21691_p1 RrC113_p5 RrC55_p11 RrC1250_p1 RrC4436_p1 RrC215_p1 RrC27524_p1 RrC26605_p1 RrC1308_p6 RrC34_p13 RrC6996_p1
RrC5999_p1 RrC447_p3 RrC3875_p2 RrC55_p4 RrC19735_p1 RrC622_p1 RrC8634_p1 RrC1427_p1 RrC6968_p2 RrC530_p5 RrC1472_p1 RrC5811_p1 RrC12189_p1 RrC451_p10 RrC4226_p2 RrC4424_p5 RrC15748_p2 RrC1214_p1 RrC1369_p2 RrC1264_p2 RrC2257_p2 RrC3253_p4 RrC7730_p1 RrC4797_p1 RrC9359_p1
RrC1477_p6 RrC18953_p1 RrC23595_p1 RrC9682_p2 RrC5719_p2 RrC5316_p1 RrC27963_p1 RrC6028_p1 RrC9719_p1 RrC11718_p2 RrC1712_p5 RrC1051_p5 RrC3518_p2 RrC492_p10 RrC16779_p1 RrC5429_p2 RrC1390_p4 RrC612_p6 RrC40097_p1 RrC9978_p1 RrC1359_p2 RrC12506_p1 RrC842_p10 RrC13067_p1 RrC19991_p1
RrC6066_p1 RrC639_p2 RrC16705_p2 RrC825_p4 RrC657_p2 RrC9201_p3 RrC1660_p7 RrC2750_p2 RrC7781_p3 RrC4577_p5 RrC249_p9 RrC283_p7 RrC2092_p1 RrC32415_p1 RrC421_p9 RrC8554_p1 RrC2944_p4 RrC6683_p1 RrC11958_p1 RrC35538_p1 RrC291_p4 RrC802_p2 RrC9947_p2 RrC19_p6 RrC12067_p1
RrC20897_p1 RrC4471_p2 RrC1379_p2 RrC2462_p3 RrC10864_p2 RrC14191_p2 RrC4416_p4 RrC29151_p1 RrC3089_p1 RrC10305_p1 RrC1660_p5 RrC3139_p2 RrC872_p2 RrC396_p11 RrC1093_p1 RrC340_p10 RrC2579_p2 RrC21279_p1 RrC668_p1 RrC25231_p1 RrC1190_p2 RrC1450_p3 RrC4558_p3 RrC129_p3 RrC7303_p2
RrC29018_p1 RrC23405_p1 RrC3952_p3 RrC1591_p1 RrC11311_p1 RrC2451_p4 RrC9903_p2 RrC12230_p1 RrC2059_p5 RrC13529_p2 RrC4085_p2 RrC5350_p1 RrC11494_p2 RrC18_p2 RrC7817_p2 RrC437_p1 RrC14399_p1 RrC3449_p3 RrC624_p1 RrC11885_p2 RrC2318_p1 RrC1572_p3 RrC110_p4 RrC9317_p1 RrC10585_p1
RrC4766_p4 RrC4019_p1 RrC6220_p1 RrC21256_p2 RrC6142_p4 RrC26324_p1 RrC973_p9 RrC1762_p4 RrC17083_p1 RrC19001_p1 RrC16312_p1 RrC397_p5 RrC89_p10 RrC157_p1 RrC3152_p3 RrC4189_p1 RrC7516_p1 RrC685_p6 RrC19074_p1 RrC25984_p1 RrC187_p6 RrC3838_p1 RrC976_p2 RrC6116_p1 RrC18155_p1
RrC2560_p1 RrC158_p6 RrC433_p3 RrC7899_p1 RrC5839_p4 RrC1992_p2 RrC9212_p2 RrC179_p1 RrC9454_p1 RrC9223_p1 RrC6610_p3 RrC6659_p1 RrC1477_p1 RrC12185_p1 RrC61553_p1 RrC8564_p3 RrC19800_p2 RrC11785_p1 RrC1827_p5 RrC9252_p1 RrC6465_p1 RrC9294_p1 RrC50615_p1 RrC220_p2 RrC9365_p1
RrC2713_p6 RrC1946_p5 RrC71_p1 RrC19229_p1 RrC42588_p1 RrC8908_p1 RrC9560_p4 RrC1472_p4 RrC6517_p1 RrC8685_p2 RrC20104_p1 RrC21254_p1 RrC1317_p4 RrC11663_p1 RrC253_p1 RrC29837_p1 RrC1019_p2 RrC14588_p1 RrC15660_p1 RrC19400_p1 RrC169_p11 RrC6480_p2 RrC3704_p3 RrC12045_p1 RrC685_p7
RrC3317_p1 RrC11708_p1 RrC21263_p1 RrC17356_p1 RrC5022_p2 RrC290_p9 RrC10528_p1 RrC17005_p1 RrC11700_p2 RrC7076_p2 RrC9094_p1 RrC2975_p1 RrC5071_p1 RrC14827_p1 RrC829_p5 RrC27369_p1 RrC31936_p1 RrC8890_p2 RrC8713_p1 RrC903_p4 RrC138_p4 RrC1153_p6 RrC26647_p1 RrC76_p1 RrC2537_p4
RrC4959_p2 RrC3264_p1 RrC6723_p1 RrC1168_p1 RrC9693_p1 RrC6429_p3 RrC6965_p2 RrC3733_p1 RrC606_p10 RrC996_p1 RrC5128_p2 RrC53970_p1 RrC4737_p4 RrC5259_p3 RrC23120_p1 RrC142_p6 RrC62_p6 RrC969_p2 RrC11812_p1 RrC1535_p2 RrC2344_p3 RrC4930_p2 RrC28110_p1 RrC5127_p3 RrC2956_p2
RrC2412_p3 RrC1743_p6 RrC530_p4 RrC1764_p1 RrC7996_p1 RrC3583_p1 RrC32744_p1 RrC3499_p2 RrC4573_p1 RrC836_p7 RrC14123_p2 RrC705_p6 RrC5885_p1 RrC542_p1 RrC918_p7 RrC1167_p1 RrC21563_p1 RrC833_p1 RrC2791_p4 RrC10727_p1 RrC4896_p1 RrC538_p6 RrC16479_p2 RrC3348_p1 RrC7520_p1
RrC7266_p1 RrC854_p7 RrC3475_p5 RrC5717_p1 RrC8980_p2 RrC9362_p1 RrC2609_p2 RrC5712_p2 RrC3769_p4 RrC540_p5 RrC1881_p6 RrC8051_p2 RrC1539_p4 RrC2983_p1 RrC1402_p4 RrC41910_p1 RrC4229_p3 RrC26219_p1 RrC19684_p1 RrC5821_p1 RrC6823_p3 RrC6793_p1 RrC262_p9 RrC69_p1 RrC5405_p1
RrC3690_p2 RrC2190_p4 RrC1555_p4 RrC1795_p4 RrC20864_p1 RrC663_p3 RrC286_p3 RrC25927_p1 RrC23243_p2 RrC12146_p1 RrC2796_p4 RrC15134_p2 RrC11645_p1 RrC10792_p2 RrC6315_p1 RrC8741_p2 RrC1036_p5 RrC10739_p1 RrC20059_p1 RrC26108_p1 RrC1458_p4 RrC430_p6 RrC1590_p1 RrC13985_p1 RrC13862_p2
RrC3059_p2 RrC283_p10 RrC3775_p3 RrC2504_p2 RrC16497_p1 RrC11904_p1 RrC16193_p2 RrC2451_p5 RrC211_p6 RrC2935_p3 RrC2227_p1 RrC7309_p2 RrC128_p5 RrC13419_p1 RrC9802_p2 RrC3766_p2 RrC25018_p1 RrC3219_p1 RrC729_p3 RrC192_p10 RrC2562_p2 RrC3923_p4 RrC2063_p1 RrC4201_p2 RrC23_p11
RrC15673_p1 RrC17150_p1 RrC3512_p2 RrC81_p8 RrC2997_p1 RrC7525_p2 RrC5792_p2 RrC27730_p1 RrC5943_p1 RrC6840_p2 RrC10883_p2 RrC4805_p1 RrC1897_p3 RrC8943_p1 RrC56285_p1 RrC4596_p1 RrC7898_p1 RrC19086_p1 RrC82_p3 RrC1145_p2 RrC18612_p1 RrC3640_p3 RrC3923_p1 RrC1125_p3 RrC4782_p1
RrC31273_p1 RrC3431_p2 RrC7179_p2 RrC8820_p2 RrC2903_p1 RrC29894_p1 RrC8806_p3 RrC6734_p3 RrC6748_p1 RrC1029_p2 RrC18296_p1 RrC5979_p3 RrC10520_p1 RrC2013_p3 RrC17472_p1 RrC26382_p1 RrC3825_p5 RrC13582_p1 RrC5482_p3 RrC7839_p1 RrC174_p7 RrC5854_p5 RrC19222_p1 RrC4465_p2 RrC1120_p2
RrC1078_p3 RrC452_p9 RrC21704_p1 RrC28988_p1 RrC19435_p1 RrC2536_p2 RrC694_p3 RrC4817_p3 RrC17659_p1 RrC15_p5 RrC852_p5 RrC713_p4 RrC8334_p1 RrC29774_p1 RrC666_p5 RrC10630_p1 RrC908_p6 RrC2184_p1 RrC126_p5 RrC17951_p1 RrC2010_p2 RrC8630_p1

Regulon: RrC193_p4 targets
